A KEGG organism pathway
Organism: Mycobacterium tuberculosis H37Rv (Prokaryotes > Bacteria > Actinomycetota > Mycobacterium)
Projected from a reference pathway through KEGG orthologs, so not all of it need apply to this organism.

[Reactions]
- di-trans,poly-cis-Undecaprenyl diphosphate => di-trans,poly-cis-Undecaprenyl phosphate. di-trans,poly-cis-Undecaprenyl diphosphate + H2O <=> di-trans,poly-cis-Undecaprenyl phosphate + Orthophosphate (R05627, EC 3.6.1.27). Catalysed by undecaprenyl-diphosphatase: Rv2136c.
- UDP-N-acetyl-D-glucosamine + di-trans,poly-cis-Undecaprenyl phosphate => N-Acetyl-alpha-D-glucosaminyl-diphospho-ditrans,octacis-undecaprenol. UDP-N-acetyl-D-glucosamine + di-trans,poly-cis-Undecaprenyl phosphate <=> N-Acetyl-alpha-D-glucosaminyl-diphospho-ditrans,octacis-undecaprenol + UMP (R12859, EC 2.7.8.33). Catalysed by UDP-GlcNAc:undecaprenyl-phosphate/decaprenyl-phosphate GlcNAc-1-phosphate transferase: rfe (Rv1302).

Name of this pathway: Teichoic acid biosynthesis - Mycobacterium tuberculosis H37Rv
KEGG pathway mtu00552
Class: Metabolism > Glycan biosynthesis and metabolism

Teichoic acids (TAs) are a class of cell surface glycopolymers found in the cell wall of Gram-positive bacteria. They are anionic polymers consisting of glycerol phosphate (GroP) or ribitol phosphate (RboP) repeat units linked by phosphodiester bonds. There are two types of teichoic acids: wall teichoic acid (WTA), which is attached to peptidoglycan by a disaccharide linkage unit, and lipoteichoic acid (LTA), which is attached to the plasma membrane by the Glc-DAG anchor. The repat units of both WTA and LTA may further be modified by glycosyl residues and/or D-alanine esters, generating structural variations.
